Pathway: Monobactam biosynthesis - Sphingopyxis indica
KEGG pathway sina00261
Organism: Sphingopyxis indica (Prokaryotes > Bacteria > Alphaproteobacteria > Sphingopyxis)
The steps and any description are KEGG's general ones. This genome's genes are matched to them by orthology.
Only part of this genome's gene assignments is listed here.
Class: Metabolism > Biosynthesis of other secondary metabolites

Reactions:
* L-Aspartate => 4-Phospho-L-aspartate. ATP + L-Aspartate <=> ADP + 4-Phospho-L-aspartate (R00480, EC 2.7.2.4). Catalysed by aspartate kinase: KNJ79_07375, KNJ79_15525.
* Sulfate => Adenylyl sulfate. ATP + Sulfate <=> Diphosphate + Adenylyl sulfate (R00529, EC 2.7.7.4). Catalysed by bifunctional enzyme CysN/CysC: cysN (KNJ79_10030); sulfate adenylyltransferase subunit 2: cysD (KNJ79_10025).
* Pyruvate + L-Aspartate 4-semialdehyde => (2S,4S)-4-Hydroxy-2,3,4,5-tetrahydrodipicolinate. L-Aspartate 4-semialdehyde + Pyruvate <=> (2S,4S)-4-Hydroxy-2,3,4,5-tetrahydrodipicolinate + H2O (R10147, EC 4.3.3.7). Catalysed by 4-hydroxy-tetrahydrodipicolinate synthase: dapA (KNJ79_07290).
* (2S,4S)-4-Hydroxy-2,3,4,5-tetrahydrodipicolinate => 2,3,4,5-Tetrahydrodipicolinate. 2,3,4,5-Tetrahydrodipicolinate + NAD+ + H2O <=> (2S,4S)-4-Hydroxy-2,3,4,5-tetrahydrodipicolinate + NADH + H+ (R04198, EC 1.17.1.8). Catalysed by 4-hydroxy-tetrahydrodipicolinate reductase: dapB (KNJ79_18960).
* (2S,4S)-4-Hydroxy-2,3,4,5-tetrahydrodipicolinate => 2,3,4,5-Tetrahydrodipicolinate. 2,3,4,5-Tetrahydrodipicolinate + NADP+ + H2O <=> (2S,4S)-4-Hydroxy-2,3,4,5-tetrahydrodipicolinate + NADPH + H+ (R04199, EC 1.17.1.8). Catalysed by 4-hydroxy-tetrahydrodipicolinate reductase: dapB.

Other genes on the map:
* KNJ79_03430: aspartate-semialdehyde dehydrogenase [K00133; EC 1.2.1.11]
